5-phospho-alpha-D-ribose 1-diphosphate biosynthesis in Lapidilactobacillus dextrinicus DSM 20335

Class: Metabolic intermediate biosynthesis. Proteins placed by automatic annotation (unreviewed entries).

Sub-pathway: 5-phospho-alpha-D-ribose 1-diphosphate from D-ribose 5-phosphate (route I)
Step 1 of 1: ribose-phosphate diphosphokinase (EC 2.7.6.1). Genes: prs (FC84_GL000098, A0A0R2BHB1), prs (FC84_GL000480, A0A0R2BJV0)
  D-ribose 5-phosphate + ATP = 5-phospho-alpha-D-ribose 1-diphosphate + AMP + H(+) [RHEA:15609]

Not placed at a step:
Member: phosphopentomutase (EC 5.4.2.7). Genes: deoB (FC84_GL000444, A0A0R2BSH4)
  alpha-D-ribose 1-phosphate = D-ribose 5-phosphate [RHEA:18793]
  2-deoxy-alpha-D-ribose 1-phosphate = 2-deoxy-D-ribose 5-phosphate [RHEA:27658]
